One subsystem of EMBL GEMs Brevibacillus thermoruber 423, a genome-scale metabolic model of Brevibacillus thermoruber 423: 42 reactions and 30 genes.
The model file names no subsystems; reactions are grouped by the subsystem or pathway that their identifiers have in BiGG, VMH, KEGG or MetaCyc, so a group may be only a fragment of its pathway.

1. Acyl-CoA dehydrogenase (butanoyl-CoA), EC 1.3.99.3
   Butanoyl-CoA + FAD ⇌ Crotonoyl-CoA + FADH2  (cytosol)
   Genes: WP_029098847.1

2. 3-hydroxyacyl-CoA dehydratase (3-hydroxybutanoyl-CoA), EC 4.2.1.55
   (S)-3-Hydroxybutanoyl-CoA ⇌ Crotonoyl-CoA + H2O  (cytosol)
   Genes: WP_029099927.1 or WP_035289398.1 or WP_051188209.1 or WP_081656514.1

3. Acyl-CoA dehydrogenase (hexanoyl-CoA), EC 1.3.99.3
   FAD + Hexanoyl-CoA (n-C6:0CoA) ⇌ FADH2 + Trans-Hex-2-enoyl-CoA  (cytosol)
   Genes: WP_029098847.1

4. 3-hydroxyacyl-CoA dehydratase (3-hydroxyhexanoyl-CoA), EC 4.2.1.74
   (S)-3-Hydroxyhexanoyl-CoA ⇌ H2O + Trans-Hex-2-enoyl-CoA  (cytosol)
   Genes: WP_029097601.1 or WP_029099927.1 or WP_029099933.1 or WP_035289398.1 or WP_051188209.1 or WP_081656514.1

5. 3-cis-2-trans-enoyl-CoA isomerase, EC 5.3.3.8
   Tetradecenoyl-CoA (n-C14:1CoA) ⇌ Trans-Tetradec-2-enoyl-CoA  (cytosol)
   Genes: WP_029099120.1 or WP_029099927.1 or WP_035289398.1 or WP_051188209.1 or WP_081656514.1

6. 3-hydroxyacyl-CoA dehydratase (3-hydroxytetradecanoyl-CoA), EC 4.2.1.74
   (S)-3-Hydroxytetradecanoyl-CoA ⇌ H2O + Trans-Tetradec-2-enoyl-CoA  (cytosol)
   Genes: WP_029097601.1 or WP_029099927.1 or WP_029099933.1 or WP_035289398.1 or WP_051188209.1 or WP_081656514.1

7. 3-cis-2-trans-enoyl-CoA isomerase, EC 5.3.3.8
   Hexadecenoyl-CoA (n-C16:1CoA) ⇌ Trans-Hexadec-2-enoyl-CoA  (cytosol)
   Genes: WP_029099120.1 or WP_029099927.1 or WP_035289398.1 or WP_051188209.1 or WP_081656514.1

8. 3-hydroxyacyl-CoA dehydratase (3-hydroxyhexadecanoyl-CoA), EC 4.2.1.74
   (S)-3-Hydroxyhexadecanoyl-CoA ⇌ H2O + Trans-Hexadec-2-enoyl-CoA  (cytosol)
   Genes: WP_029097601.1 or WP_029099927.1 or WP_029099933.1 or WP_035289398.1 or WP_051188209.1 or WP_081656514.1

9. 3-cis-2-trans-enoyl-CoA isomerase, EC 5.3.3.8
   Octadecenoyl-CoA (n-C18:1CoA) ⇌ Trans-Octadec-2-enoyl-CoA  (cytosol)
   Genes: WP_029099120.1 or WP_029099927.1 or WP_035289398.1 or WP_051188209.1 or WP_081656514.1

10. 3-hydroxyacyl-CoA dehydratase (3-hydroxyoctadecanoyl-CoA), EC 4.2.1.134
   (S)-3-Hydroxyoctadecanoyl-CoA ⇌ H2O + Trans-Octadec-2-enoyl-CoA  (cytosol)
   Genes: WP_029099927.1 or WP_035289398.1 or WP_051188209.1 or WP_081656514.1

11. Acetyl-CoA C-acetyltransferase, EC 2.3.1.9
   2 Acetyl-CoA ⇌ Acetoacetyl-CoA + CoA  (cytosol)
   Genes: WP_029097605.1 or WP_029100375.1 or WP_029100416.1

12. 3-hydroxyacyl-CoA dehydrogenase (acetoacetyl-CoA), EC 1.1.1.35
   Acetoacetyl-CoA + H+ + NADH ⇌ (S)-3-Hydroxybutanoyl-CoA + NAD+  (cytosol)
   Genes: WP_029098544.1

13. 3-hydroxyacyl-CoA dehydrogenase (acetoacetyl-CoA), EC 1.1.1.35
   (S)-3-Hydroxybutanoyl-CoA + NAD+ → Acetoacetyl-CoA + H+ + NADH  (cytosol)
   Genes: WP_029099120.1

14. Acetyl-CoA C-acyltransferase (butanoyl-CoA) (r), EC 2.3.1.9
   Acetyl-CoA + Butanoyl-CoA ⇌ 3-Oxohexanoyl-CoA + CoA  (cytosol)
   Genes: WP_029097605.1 or WP_029098300.1 or WP_029100375.1

15. 3-hydroxyacyl-CoA dehydrogenase (3-oxohexanoyl-CoA), EC 1.1.1.35
   3-Oxohexanoyl-CoA + H+ + NADH ⇌ (S)-3-Hydroxyhexanoyl-CoA + NAD+  (cytosol)
   Genes: WP_029098299.1 or WP_029098544.1

16. 3-hydroxyacyl-CoA dehydrogenase (3-oxohexanoyl-CoA), EC 1.1.1.35
   (S)-3-Hydroxyhexanoyl-CoA + NAD+ → 3-Oxohexanoyl-CoA + H+ + NADH  (cytosol)
   Genes: WP_029099120.1

17. Acetyl-CoA C-acyltransferase (hexanoyl-CoA) (r), EC 2.3.1.9
   Acetyl-CoA + Hexanoyl-CoA (n-C6:0CoA) ⇌ 3-Oxooctanoyl-CoA + CoA  (cytosol)
   Genes: WP_029097605.1 or WP_029098300.1

18. 3-hydroxyacyl-CoA dehydrogenase (3-oxooctanoyl-CoA), EC 1.1.1.35
   3-Oxooctanoyl-CoA + H+ + NADH ⇌ (S)-3-Hydroxyoctanoyl-CoA + NAD+  (cytosol)
   Genes: WP_029098299.1 or WP_029098544.1

19. 3-hydroxyacyl-CoA dehydrogenase (3-oxooctanoyl-CoA), EC 1.1.1.35
   (S)-3-Hydroxyoctanoyl-CoA + NAD+ → 3-Oxooctanoyl-CoA + H+ + NADH  (cytosol)
   Genes: WP_029099120.1

20. Acetyl-CoA C-acyltransferase (octanoyl-CoA) (r), EC 2.3.1.9
   Acetyl-CoA + Octanoyl-CoA (n-C8:0CoA) ⇌ 3-Oxodecanoyl-CoA + CoA  (cytosol)
   Genes: WP_029097605.1 or WP_029098300.1

21. 3-hydroxyacyl-CoA dehydrogenase (3-oxodecanoyl-CoA), EC 1.1.1.35
   3-Oxodecanoyl-CoA + H+ + NADH ⇌ (S)-3-Hydroxydecanoyl-CoA + NAD+  (cytosol)
   Genes: WP_029098299.1 or WP_029098544.1

22. 3-hydroxyacyl-CoA dehydratase (3-hydroxydecanoyl-CoA), EC 4.2.1.74
   (S)-3-Hydroxydecanoyl-CoA ⇌ Trans-Dec-2-enoyl-CoA + H2O  (cytosol)
   Genes: WP_029097601.1 or WP_029099927.1 or WP_029099933.1 or WP_035289398.1 or WP_051188209.1 or WP_081656514.1

23. 3-hydroxyacyl-CoA dehydrogenase (3-oxodecanoyl-CoA), EC 1.1.1.35
   (S)-3-Hydroxydecanoyl-CoA + NAD+ → 3-Oxodecanoyl-CoA + H+ + NADH  (cytosol)
   Genes: WP_029099120.1

24. Acetyl-CoA C-acyltransferase (decanoyl-CoA) (r), EC 2.3.1.9
   3-Oxododecanoyl-CoA + CoA → Acetyl-CoA + Decanoyl-CoA (n-C10:0CoA)  (cytosol)
   Genes: WP_029097605.1

25. Acetyl-CoA C-acyltransferase (dodecanoyl-CoA) (r), EC 2.3.1.9
   Acetyl-CoA + Dodecanoyl-CoA (n-C12:0CoA) ⇌ 3-Oxotetradecanoyl-CoA + CoA  (cytosol)
   Genes: WP_029097605.1

26. 3-hydroxyacyl-CoA dehydrogenase (3-oxotetradecanoyl-CoA), EC 1.1.1.35
   3-Oxotetradecanoyl-CoA + H+ + NADH ⇌ (S)-3-Hydroxytetradecanoyl-CoA + NAD+  (cytosol)
   Genes: WP_029098299.1 or WP_029098544.1

27. 3-hydroxyacyl-CoA dehydrogenase (3-oxotetradecanoyl-CoA), EC 1.1.1.35
   (S)-3-Hydroxytetradecanoyl-CoA + NAD+ → 3-Oxotetradecanoyl-CoA + H+ + NADH  (cytosol)
   Genes: WP_029099120.1

28. Acetyl-CoA C-acyltransferase (tetradecanoyl-CoA) (r), EC 2.3.1.9
   Acetyl-CoA + Tetradecanoyl-CoA (n-C14:0CoA) ⇌ 3-Oxohexadecanoyl-CoA + CoA  (cytosol)
   Genes: WP_029097605.1 or WP_029098300.1

29. 3-hydroxyacyl-CoA dehydrogenase (3-oxohexadecanoyl-CoA), EC 1.1.1.35
   3-Oxohexadecanoyl-CoA + H+ + NADH ⇌ (S)-3-Hydroxyhexadecanoyl-CoA + NAD+  (cytosol)
   Genes: WP_029098299.1 or WP_029098544.1

30. 3-hydroxyacyl-CoA dehydrogenase (3-oxohexadecanoyl-CoA), EC 1.1.1.35
   (S)-3-Hydroxyhexadecanoyl-CoA + NAD+ → 3-Oxohexadecanoyl-CoA + H+ + NADH  (cytosol)
   Genes: WP_029099120.1

31. Acetyl-CoA acyltransferase (hexadecanoyl-CoA), (r)
   3-Oxooctadecanoyl-CoA + CoA ⇌ Acetyl-CoA + Palmitoyl-CoA (n-C16:0CoA)  (cytosol)
   Genes: WP_029097605.1

32. Acetyl-CoA carboxylase, EC 6.4.1.2
   Acetyl-CoA + ATP + Bicarbonate → ADP + H+ + Malonyl-CoA + Phosphate  (cytosol)
   Genes: (WP_029099510.1 and WP_029099931.1) or (WP_029097736.1 and WP_029097737.1 and WP_029099466.1 and WP_029099467.1 and WP_029099639.1)

33. Malonyl-CoA-ACP transacylase, EC 2.3.1.86
   Acyl carrier protein + Malonyl-CoA ⇌ CoA + Malonyl-[acyl-carrier protein]  (cytosol)
   Genes: WP_029098806.1 or (WP_029098806.1 and WP_029100164.1)

34. Beta-ketoacyl-ACP synthase, EC 2.3.1.86
   Acetyl-ACP + H+ + Malonyl-[acyl-carrier protein] → Acyl carrier protein + Acetoacetyl-ACP + CO2  (cytosol)
   Genes: WP_029099391.1 or WP_029100161.1 or WP_029100165.1 or (WP_029100161.1 and WP_029100165.1)

35. Acetyl-CoA ACP transacylase, EC 2.3.1.86
   Acyl carrier protein + Acetyl-CoA ⇌ Acetyl-ACP + CoA  (cytosol)
   Genes: WP_029100161.1 or WP_029100165.1

36. Beta-ketoacyl-ACP synthase (2), EC 2.3.1.180
   Acetyl-CoA + H+ + Malonyl-[acyl-carrier protein] → Acetoacetyl-ACP + CO2 + CoA  (cytosol)
   Genes: WP_029100161.1 or WP_029100165.1 or (WP_029100161.1 and WP_029100165.1)

37. 3-hydroxy-myristoyl-ACP synthesis
   Dodecanoyl-ACP (n-C12:0ACP) + 2 H+ + Malonyl-[acyl-carrier protein] + NADPH → (R)-3-Hydroxytetradecanoyl-[acyl-carrier protein] + Acyl carrier protein + CO2 + NADP+  (cytosol)
   Genes: (WP_029099391.1 and WP_029100918.1) or (WP_029099286.1 and WP_029100161.1 and WP_029100165.1) or (WP_029099703.1 and WP_029100161.1 and WP_029100165.1) or (WP_029100161.1 and WP_029100163.1 and WP_029100165.1)

38. Malonyl-ACP decarboxylase, EC 4.1.1.87
   H+ + Malonyl-[acyl-carrier protein] → Acetyl-ACP + CO2  (cytosol)
   Genes: WP_029100161.1 or WP_029100165.1

39. 3-hydroxyacyl-CoA dehydrogenase (3-oxododecanoyl-CoA), EC 1.1.1.35
   3-Oxododecanoyl-CoA + H+ + NADH ⇌ (S)-3-Hydroxydodecanoyl-CoA + NAD+  (cytosol)
   Genes: WP_029098299.1 or WP_029098544.1

40. 3-hydroxyacyl-CoA dehydrogenase (3-oxododecanoyl-CoA), EC 1.1.1.35
   (S)-3-Hydroxydodecanoyl-CoA + NAD+ → 3-Oxododecanoyl-CoA + H+ + NADH  (cytosol)
   Genes: WP_029099120.1

41. 3-hydroxyacyl-CoA dehydrogenase (3-oxooctadecanoyl-CoA), peroxisomal, EC 1.1.1.35
   3-Oxooctadecanoyl-CoA + H+ + NADH ⇌ (S)-3-Hydroxyoctadecanoyl-CoA + NAD+  (cytosol)
   Genes: WP_029098544.1

42. 3-hydroxyacyl-CoA dehydrogenase (3-oxooctadecanoyl-CoA), EC 1.1.1.35
   (S)-3-Hydroxyoctadecanoyl-CoA + NAD+ → 3-Oxooctadecanoyl-CoA + H+ + NADH  (cytosol)
   Genes: WP_029099120.1

Genes: WP_029097605.1, WP_029100375.1, WP_029100416.1, WP_029098300.1, WP_029099510.1, WP_029099931.1, WP_029097736.1, WP_029097737.1, WP_029099466.1, WP_029099467.1, WP_029099639.1, WP_029098847.1, WP_029100161.1, WP_029100165.1, WP_029099120.1, WP_029099927.1, WP_035289398.1, WP_051188209.1, WP_081656514.1, WP_029097601.1, WP_029099933.1, WP_029098544.1, WP_029098299.1, WP_029099391.1, WP_029100918.1, WP_029099286.1, WP_029099703.1, WP_029100163.1, WP_029098806.1, WP_029100164.1

Subsystem: Membrane Lipid Metabolism